Glycolysis in Phaetusa simplex

Class: Carbohydrate degradation. Proteins placed by automatic annotation (unreviewed entries).

Sub-pathway: D-glyceraldehyde 3-phosphate and glycerone phosphate from D-glucose
Step 1 of 4: hexokinase (EC 2.7.1.1); glucokinase (EC 2.7.1.2). Genes: Hk1_0 (PHASIM_R11441, A0A7L4B2Y1), Hk1_1 (PHASIM_R11446, A0A7L4B4B8), Hk2_0 (PHASIM_R10544, A0A7L4B7F6)
  D-glucose + ATP = D-glucose 6-phosphate + ADP + H(+) [RHEA:17825]
  a D-hexose + ATP = a D-hexose 6-phosphate + ADP + H(+) [RHEA:22740]
  D-fructose + ATP = D-fructose 6-phosphate + ADP + H(+) [RHEA:16125]
Step 1 of 4: hexokinase (EC 2.7.1.1); glucokinase (EC 2.7.1.2); mannokinase (EC 2.7.1.7). Genes: Hk2_1 (PHASIM_R08483, A0A7L4BJW6), Gck (PHASIM_R06732, A0A7L4BKM0)
  D-glucose + ATP = D-glucose 6-phosphate + ADP + H(+) [RHEA:17825]
  a D-hexose + ATP = a D-hexose 6-phosphate + ADP + H(+) [RHEA:22740]
  D-fructose + ATP = D-fructose 6-phosphate + ADP + H(+) [RHEA:16125]
  D-mannose + ATP = D-mannose 6-phosphate + ADP + H(+) [RHEA:11028]
Step 2 of 4: glucose-6-phosphate isomerase (EC 5.3.1.9). Genes: Gpi (PHASIM_R00429, A0A7L4ATX0)
  alpha-D-glucose 6-phosphate = beta-D-fructose 6-phosphate [RHEA:11816]
Step 3 of 4: 6-phosphofructokinase (EC 2.7.1.11). Genes: Pfkp (PHASIM_R00586, A0A7L4ALG0), Pfkl_0 (PHASIM_R12263, A0A7L4BCL7), Pfkl_1 (PHASIM_R12265, A0A7L4BEC9), Pfkm (PHASIM_R04223, A0A7L4BMN3)
  beta-D-fructose 6-phosphate + ATP = beta-D-fructose 1,6-bisphosphate + ADP + H(+) [RHEA:16109]
Step 4 of 4: fructose-bisphosphate aldolase (EC 4.1.2.13). Genes: Aldoc (PHASIM_R03648, A0A7L4BJU1), Aldob (PHASIM_R12400, A0A7L4BKY1), Aldoa (PHASIM_R07036, A0A7L4BPM2)
  beta-D-fructose 1,6-bisphosphate = D-glyceraldehyde 3-phosphate + dihydroxyacetone phosphate [RHEA:14729]

Sub-pathway: D-glyceraldehyde 3-phosphate from glycerone phosphate
Step 1 of 1: triose-phosphate isomerase (EC 5.3.1.1); methylglyoxal synthase (EC 4.2.3.3). Genes: Tpi1 (PHASIM_R00066, A0A7L4B4W9)
  D-glyceraldehyde 3-phosphate = dihydroxyacetone phosphate [RHEA:18585]
  dihydroxyacetone phosphate = methylglyoxal + phosphate [RHEA:17937]

Sub-pathway: pyruvate from D-glyceraldehyde 3-phosphate
Step 1 of 5: glyceraldehyde-3-phosphate dehydrogenase (phosphorylating) (EC 1.2.1.12); glyceraldehyde-3-phosphate dehydrogenase (NAD(P)(+)) (phosphorylating) (EC 1.2.1.59). Genes: Gapdh (PHASIM_R05969, A0A7L4B0N3)
  D-glyceraldehyde 3-phosphate + phosphate + NAD(+) = (2R)-3-phospho-glyceroyl phosphate + NADH + H(+) [RHEA:10300]
  S-nitroso-L-cysteinyl-[GAPDH] + L-cysteinyl-[protein] = L-cysteinyl-[GAPDH] + S-nitroso-L-cysteinyl-[protein] [RHEA:66684]
Step 2 of 5: phosphoglycerate kinase (EC 2.7.2.3). Genes: Pgk (PHASIM_R01763, A0A7L4AYL5)
  (2R)-3-phosphoglycerate + ATP = (2R)-3-phospho-glyceroyl phosphate + ADP [RHEA:14801]
Step 4 of 5: phosphopyruvate hydratase (EC 4.2.1.11). Genes: Eno1 (PHASIM_R10132, A0A7L4AN13), Eno4 (PHASIM_R09912, A0A7L4BJ19)
  (2R)-2-phosphoglycerate = phosphoenolpyruvate + H2O [RHEA:10164]
Step 5 of 5: pyruvate kinase (EC 2.7.1.40). Genes: Pkm (PHASIM_R01825, A0A7L4AVF3)
  pyruvate + ATP = phosphoenolpyruvate + ADP + H(+) [RHEA:18157]

Not placed at a step:
Other members. Genes: Eno2 (PHASIM_R00067, A0A7L4B432)
